CMP-3-deoxy-D-manno-octulosonate biosynthesis in Cyclobacterium marinum DSM 745

Class: Nucleotide-sugar biosynthesis. Proteins placed by automatic annotation (unreviewed entries).

Sub-pathway: CMP-3-deoxy-D-manno-octulosonate from 3-deoxy-D-manno-octulosonate and CTP
Step 1 of 1: 3-deoxy-manno-octulosonate cytidylyltransferase (EC 2.7.7.38). Genes: kdsB (Cycma_4882, G0J6Q2)
  3-deoxy-alpha-D-manno-oct-2-ulosonate + CTP = CMP-3-deoxy-beta-D-manno-octulosonate + diphosphate [RHEA:23448]
